A KEGG organism pathway
Organism: Methanoregula sp. SKADARSKE-2 (Prokaryotes > Archaea > Methanobacteriota > Methanoregula)
Projected from a reference pathway through KEGG orthologs, so not all of it need apply to this organism.
Only part of this genome's gene assignments is listed here.

Reactions
Acetyl-CoA => Acetoacetyl-CoA. 2 Acetyl-CoA <=> CoA + Acetoacetyl-CoA (R00238, EC 2.3.1.9). Catalysed by acetyl-CoA C-acetyltransferase: METHP_00741.

Name of this pathway: Glyoxylate and dicarboxylate metabolism - Methanoregula sp. SKADARSKE-2
KEGG pathway mesk00630
Class: Metabolism > Carbohydrate metabolism
